# O-Antigen repeat unit biosynthesis - Mycobacterium stomatepiae
KEGG pathway msto00542
Organism: Mycobacterium stomatepiae (Prokaryotes > Bacteria > Actinomycetota > Mycobacterium)
Derived from the reference map by orthology, which does not show that the pathway is active here.
Class: Metabolism > Glycan biosynthesis and metabolism

[Genes]
- wecA (MSTO_54220): UDP-GlcNAc:undecaprenyl-phosphate/decaprenyl-phosphate GlcNAc-1-phosphate transferase [K02851; EC 2.7.8.33, 2.7.8.35]
